Sobic.004G310600 targets (part 1 of 2)
Sorghum bicolor, PlantRegMap

Method: promoter scan with the factor's binding motif, no further support

Genes with the motif in their promoter (2707):
Sobic.002G121900, Sobic.005G171700, Sobic.001G105600, Sobic.003G341700, Sobic.002G197200, Sobic.002G256800, Sobic.007G202600, Sobic.010G033500, Sobic.010G057600, Sobic.007G011000, Sobic.009G054800, Sobic.010G049700, Sobic.006G246600, Sobic.010G065001, Sobic.001G331800, Sobic.006G082500, Sobic.007G165701, Sobic.008G180600, Sobic.010G048000, Sobic.009G107080, Sobic.003G266600, Sobic.004G325100, Sobic.001G237900, Sobic.003G038100, Sobic.003G010700,
Sobic.002G257500, Sobic.005G183700, Sobic.007G181701, Sobic.010G172633, Sobic.007G188400, Sobic.006G114500, Sobic.001G147900, Sobic.009G134400, Sobic.004G226700, Sobic.001G168100, Sobic.002G369701, Sobic.003G254900, Sobic.003G025900, Sobic.001G269100, Sobic.003G072900, Sobic.001G025800, Sobic.003G203200, Sobic.001G015000, Sobic.002G181400, Sobic.001G052300, Sobic.002G126800, Sobic.001G048500, Sobic.008G014100, Sobic.007G103200, Sobic.002G290300,
Sobic.009G046000, Sobic.004G138300, Sobic.K014100, Sobic.007G077400, Sobic.009G107200, Sobic.001G356500, Sobic.010G206900, Sobic.002G370300, Sobic.009G165600, Sobic.007G124200, Sobic.010G212100, Sobic.010G136400, Sobic.001G388700, Sobic.002G418300, Sobic.004G318600, Sobic.004G059300, Sobic.006G226601, Sobic.005G198000, Sobic.010G034600, Sobic.002G118000, Sobic.002G274100, Sobic.003G236200, Sobic.010G264000, Sobic.006G038100, Sobic.005G184200,
Sobic.009G250400, Sobic.001G083100, Sobic.004G059000, Sobic.010G168100, Sobic.001G096100, Sobic.003G248400, Sobic.007G139400, Sobic.009G110200, Sobic.001G297966, Sobic.006G244200, Sobic.005G090900, Sobic.009G082550, Sobic.005G145300, Sobic.002G074500, Sobic.004G081300, Sobic.007G205800, Sobic.006G086600, Sobic.003G214300, Sobic.003G445500, Sobic.010G191000, Sobic.010G160500, Sobic.007G007400, Sobic.005G073800, Sobic.010G250000, Sobic.004G137500,
Sobic.004G053500, Sobic.004G189600, Sobic.005G090100, Sobic.002G175300, Sobic.009G214400, Sobic.006G128233, Sobic.003G139700, Sobic.001G409800, Sobic.008G180400, Sobic.010G040200, Sobic.001G096200, Sobic.008G132600, Sobic.001G324800, Sobic.008G114500, Sobic.007G161600, Sobic.001G112350, Sobic.006G210233, Sobic.005G207300, Sobic.005G207700, Sobic.002G365400, Sobic.001G467200, Sobic.005G022400, Sobic.010G185200, Sobic.003G133700, Sobic.004G168366,
Sobic.009G215500, Sobic.001G347100, Sobic.010G216000, Sobic.003G297700, Sobic.004G091600, Sobic.005G045300, Sobic.K000200, Sobic.002G010150, Sobic.001G284700, Sobic.005G028300, Sobic.005G074000, Sobic.005G138900, Sobic.005G047500, Sobic.002G101000, Sobic.001G032700, Sobic.008G098600, Sobic.002G051200, Sobic.005G152800, Sobic.010G214100, Sobic.004G305766, Sobic.006G279700, Sobic.002G390300, Sobic.007G059700, Sobic.005G139150, Sobic.006G004800,
Sobic.009G094600, Sobic.003G282600, Sobic.006G021200, Sobic.002G342700, Sobic.010G099200, Sobic.006G218100, Sobic.002G369301, Sobic.003G015900, Sobic.006G022400, Sobic.001G265700, Sobic.001G440200, Sobic.004G265600, Sobic.001G091200, Sobic.001G216400, Sobic.010G091300, Sobic.003G051700, Sobic.006G114100, Sobic.003G064800, Sobic.005G030200, Sobic.003G067201, Sobic.006G029300, Sobic.001G060100, Sobic.009G125100, Sobic.002G335500, Sobic.010G157800,
Sobic.004G269300, Sobic.008G177001, Sobic.009G124000, Sobic.002G345300, Sobic.001G261549, Sobic.008G134900, Sobic.003G134700, Sobic.008G041800, Sobic.004G090900, Sobic.003G428000, Sobic.009G234900, Sobic.001G362300, Sobic.005G133700, Sobic.002G181900, Sobic.004G084400, Sobic.006G073001, Sobic.009G007200, Sobic.003G039500, Sobic.001G340300, Sobic.002G016800, Sobic.004G098000, Sobic.010G237200, Sobic.004G308900, Sobic.002G096600, Sobic.003G347560,
Sobic.006G139700, Sobic.004G031400, Sobic.002G244500, Sobic.003G339600, Sobic.002G314950, Sobic.003G193500, Sobic.001G212800, Sobic.004G025600, Sobic.006G211900, Sobic.007G149550, Sobic.003G038400, Sobic.002G043400, Sobic.002G166600, Sobic.001G142400, Sobic.003G205100, Sobic.001G138200, Sobic.008G176500, Sobic.008G179000, Sobic.009G162401, Sobic.002G132600, Sobic.002G031900, Sobic.010G129200, Sobic.002G179500, Sobic.002G066800, Sobic.002G292200,
Sobic.003G365900, Sobic.002G001100, Sobic.004G206100, Sobic.001G434800, Sobic.007G110366, Sobic.009G179400, Sobic.008G062601, Sobic.002G027800, Sobic.004G192600, Sobic.007G031800, Sobic.002G229700, Sobic.003G177800, Sobic.008G191500, Sobic.001G330300, Sobic.010G141700, Sobic.002G390200, Sobic.007G168000, Sobic.001G316300, Sobic.003G237700, Sobic.004G004400, Sobic.002G187900, Sobic.010G201500, Sobic.001G113200, Sobic.005G031901, Sobic.001G173600,
Sobic.002G347850, Sobic.001G040900, Sobic.007G046200, Sobic.001G013500, Sobic.001G238600, Sobic.003G216232, Sobic.010G211500, Sobic.001G511600, Sobic.001G541000, Sobic.001G420100, Sobic.002G378900, Sobic.002G361900, Sobic.010G155901, Sobic.009G260800, Sobic.001G097300, Sobic.010G043300, Sobic.004G225300, Sobic.001G025300, Sobic.004G156800, Sobic.002G179700, Sobic.009G051900, Sobic.007G223900, Sobic.004G004200, Sobic.010G275001, Sobic.010G029100,
Sobic.001G402600, Sobic.001G325500, Sobic.010G238800, Sobic.003G282700, Sobic.001G422800, Sobic.002G293300, Sobic.004G148900, Sobic.009G140600, Sobic.009G110700, Sobic.002G227500, Sobic.001G053700, Sobic.009G046500, Sobic.002G048001, Sobic.001G535800, Sobic.009G074700, Sobic.005G026900, Sobic.009G239500, Sobic.005G137900, Sobic.006G198000, Sobic.004G107200, Sobic.005G012600, Sobic.009G184100, Sobic.001G329200, Sobic.004G162900, Sobic.002G384700,
Sobic.009G074900, Sobic.008G130900, Sobic.002G317100, Sobic.008G169800, Sobic.010G017300, Sobic.001G111900, Sobic.006G153200, Sobic.006G223700, Sobic.009G112400, Sobic.002G273300, Sobic.002G166900, Sobic.002G163100, Sobic.001G015700, Sobic.005G114600, Sobic.004G065300, Sobic.006G163800, Sobic.010G166500, Sobic.002G021700, Sobic.001G316100, Sobic.003G106400, Sobic.003G109766, Sobic.005G092100, Sobic.003G149700, Sobic.004G015700, Sobic.001G271500,
Sobic.005G220101, Sobic.002G196350, Sobic.002G124900, Sobic.005G209600, Sobic.001G011300, Sobic.001G128100, Sobic.007G135500, Sobic.009G133500, Sobic.010G247200, Sobic.002G100832, Sobic.001G357800, Sobic.001G220000, Sobic.010G280000, Sobic.001G007300, Sobic.009G048700, Sobic.002G373950, Sobic.005G102100, Sobic.001G364700, Sobic.003G126600, Sobic.009G069450, Sobic.001G137500, Sobic.009G028300, Sobic.004G323400, Sobic.005G120000, Sobic.002G240900,
Sobic.006G016500, Sobic.004G127500, Sobic.001G129800, Sobic.009G161100, Sobic.002G037600, Sobic.009G122350, Sobic.010G227900, Sobic.005G197900, Sobic.001G202900, Sobic.001G300800, Sobic.005G149100, Sobic.002G252100, Sobic.002G091300, Sobic.004G103600, Sobic.002G262250, Sobic.002G266500, Sobic.008G161601, Sobic.001G004100, Sobic.009G110500, Sobic.009G192600, Sobic.004G274500, Sobic.004G352600, Sobic.010G100650, Sobic.004G027700, Sobic.002G360200,
Sobic.005G138500, Sobic.003G283000, Sobic.004G304550, Sobic.003G175900, Sobic.005G005600, Sobic.009G035500, Sobic.010G092100, Sobic.004G228700, Sobic.003G062200, Sobic.004G286250, Sobic.001G467300, Sobic.002G280800, Sobic.004G161751, Sobic.004G345300, Sobic.010G271100, Sobic.002G327201, Sobic.007G161200, Sobic.007G177500, Sobic.010G268300, Sobic.002G244700, Sobic.009G014266, Sobic.003G442100, Sobic.010G228800, Sobic.004G086800, Sobic.007G008400,
Sobic.002G001600, Sobic.002G395801, Sobic.002G101800, Sobic.003G292200, Sobic.001G403800, Sobic.001G054050, Sobic.002G378800, Sobic.010G218900, Sobic.005G008700, Sobic.002G362000, Sobic.006G111800, Sobic.002G030500, Sobic.010G227800, Sobic.010G136601, Sobic.006G059900, Sobic.004G045300, Sobic.001G026900, Sobic.007G088700, Sobic.001G058200, Sobic.004G080000, Sobic.001G472301, Sobic.004G010151, Sobic.003G018150, Sobic.002G268966, Sobic.009G115600,
Sobic.003G219700, Sobic.005G022000, Sobic.004G258700, Sobic.004G073300, Sobic.004G069700, Sobic.010G240700, Sobic.002G056800, Sobic.001G203650, Sobic.006G005600, Sobic.007G081800, Sobic.003G068100, Sobic.004G314800, Sobic.005G035250, Sobic.007G183900, Sobic.004G054900, Sobic.003G129300, Sobic.002G419600, Sobic.010G094500, Sobic.002G007600, Sobic.010G251600, Sobic.008G034800, Sobic.004G035800, Sobic.003G064400, Sobic.001G526800, Sobic.008G031300,
Sobic.010G006100, Sobic.010G190500, Sobic.004G086300, Sobic.002G054901, Sobic.008G020200, Sobic.003G429000, Sobic.004G052700, Sobic.004G227100, Sobic.001G005600, Sobic.001G540300, Sobic.003G019600, Sobic.003G362000, Sobic.005G170000, Sobic.003G246500, Sobic.003G237201, Sobic.009G204501, Sobic.004G312300, Sobic.002G417900, Sobic.001G167300, Sobic.005G174750, Sobic.008G179500, Sobic.002G099000, Sobic.009G114300, Sobic.008G164300, Sobic.007G114600,
Sobic.006G003500, Sobic.003G199300, Sobic.003G131100, Sobic.001G418600, Sobic.002G409250, Sobic.001G371600, Sobic.004G274000, Sobic.010G089100, Sobic.010G142300, Sobic.003G330500, Sobic.005G023000, Sobic.010G248800, Sobic.K031200, Sobic.010G135000, Sobic.010G202450, Sobic.002G174801, Sobic.010G174300, Sobic.006G029200, Sobic.001G392700, Sobic.004G116050, Sobic.001G018700, Sobic.010G262650, Sobic.004G204300, Sobic.005G056000, Sobic.005G069332,
Sobic.001G366900, Sobic.002G274000, Sobic.010G236000, Sobic.001G003700, Sobic.008G043450, Sobic.009G058100, Sobic.006G027601, Sobic.004G317000, Sobic.002G299000, Sobic.003G307700, Sobic.005G030700, Sobic.009G257600, Sobic.010G232700, Sobic.001G424000, Sobic.004G200100, Sobic.004G170200, Sobic.005G008500, Sobic.002G348100, Sobic.008G013400, Sobic.009G007300, Sobic.001G179400, Sobic.004G351932, Sobic.006G274833, Sobic.009G210800, Sobic.008G038200,
Sobic.003G283900, Sobic.001G308200, Sobic.003G281900, Sobic.008G185600, Sobic.004G194400, Sobic.005G025400, Sobic.002G319700, Sobic.001G003900, Sobic.005G056500, Sobic.009G073200, Sobic.010G081300, Sobic.003G116850, Sobic.002G235600, Sobic.009G109600, Sobic.004G278700, Sobic.K024300, Sobic.010G248000, Sobic.008G174800, Sobic.007G165600, Sobic.008G153801, Sobic.002G079900, Sobic.001G188500, Sobic.001G311601, Sobic.009G004300, Sobic.001G319350,
Sobic.009G168300, Sobic.007G036600, Sobic.010G159200, Sobic.004G018400, Sobic.008G107800, Sobic.001G284100, Sobic.002G426600, Sobic.002G120700, Sobic.003G121800, Sobic.010G101350, Sobic.005G170300, Sobic.008G027800, Sobic.002G279000, Sobic.001G542900, Sobic.003G320300, Sobic.004G212900, Sobic.010G140300, Sobic.002G319766, Sobic.002G289200, Sobic.010G151325, Sobic.004G170100, Sobic.009G122325, Sobic.002G053350, Sobic.006G256400, Sobic.002G237600,
Sobic.004G350200, Sobic.003G013800, Sobic.001G143850, Sobic.001G062900, Sobic.006G000200, Sobic.009G026800, Sobic.002G174500, Sobic.001G540900, Sobic.010G049600, Sobic.009G178500, Sobic.004G033500, Sobic.003G045400, Sobic.005G225800, Sobic.010G260800, Sobic.001G046300, Sobic.003G291300, Sobic.007G030100, Sobic.004G166600, Sobic.002G134400, Sobic.003G257600, Sobic.002G108600, Sobic.009G175500, Sobic.003G319400, Sobic.004G019800, Sobic.002G042900,
Sobic.004G279601, Sobic.008G002500, Sobic.003G382500, Sobic.007G217600, Sobic.006G188500, Sobic.007G051300, Sobic.007G125300, Sobic.010G062600, Sobic.003G180200, Sobic.002G126200, Sobic.009G199700, Sobic.001G350100, Sobic.007G128300, Sobic.001G150066, Sobic.003G134201, Sobic.009G237200, Sobic.001G481300, Sobic.001G421500, Sobic.004G282500, Sobic.003G225200, Sobic.010G123800, Sobic.010G256932, Sobic.002G388600, Sobic.002G234600, Sobic.006G177700,
Sobic.005G158100, Sobic.002G102900, Sobic.002G056900, Sobic.003G077900, Sobic.002G286200, Sobic.007G172100, Sobic.002G034200, Sobic.004G303700, Sobic.006G075350, Sobic.010G116500, Sobic.006G075500, Sobic.001G177700, Sobic.003G200900, Sobic.007G213800, Sobic.007G057400, Sobic.008G128600, Sobic.006G123900, Sobic.005G018500, Sobic.001G300066, Sobic.001G377400, Sobic.003G218200, Sobic.001G135950, Sobic.008G124500, Sobic.001G194300, Sobic.007G128600,
Sobic.002G210200, Sobic.002G112000, Sobic.002G075000, Sobic.004G131800, Sobic.002G370500, Sobic.010G068950, Sobic.004G348000, Sobic.009G206500, Sobic.002G328600, Sobic.002G232800, Sobic.007G029300, Sobic.008G053500, Sobic.010G135200, Sobic.006G048500, Sobic.008G180500, Sobic.010G163150, Sobic.010G210200, Sobic.002G049800, Sobic.005G226500, Sobic.002G028201, Sobic.001G186925, Sobic.010G050000, Sobic.009G226700, Sobic.008G173800, Sobic.002G431700,
Sobic.003G127400, Sobic.002G175550, Sobic.008G018800, Sobic.003G144950, Sobic.006G273500, Sobic.005G041200, Sobic.001G270700, Sobic.002G078600, Sobic.001G493400, Sobic.002G328500, Sobic.004G088800, Sobic.001G540400, Sobic.008G015200, Sobic.008G011500, Sobic.010G153800, Sobic.010G153700, Sobic.008G049200, Sobic.002G066100, Sobic.009G240500, Sobic.004G187701, Sobic.006G274300, Sobic.006G215900, Sobic.009G110600, Sobic.008G106000, Sobic.003G279900,
Sobic.002G290700, Sobic.001G154000, Sobic.007G071300, Sobic.009G136600, Sobic.004G117000, Sobic.001G197700, Sobic.001G246900, Sobic.007G186300, Sobic.004G259366, Sobic.008G154400, Sobic.001G529000, Sobic.007G158100, Sobic.007G004800, Sobic.001G267701, Sobic.005G060766, Sobic.006G178300, Sobic.010G216200, Sobic.005G094600, Sobic.004G329500, Sobic.009G214300, Sobic.008G055000, Sobic.001G241401, Sobic.002G273200, Sobic.009G043000, Sobic.010G275550,
Sobic.004G206700, Sobic.001G339600, Sobic.008G056350, Sobic.009G002100, Sobic.005G110439, Sobic.003G034250, Sobic.010G232300, Sobic.008G030900, Sobic.007G032500, Sobic.001G387600, Sobic.008G152500, Sobic.007G147901, Sobic.004G168200, Sobic.008G112300, Sobic.003G186200, Sobic.001G491200, Sobic.003G179100, Sobic.009G070750, Sobic.006G278500, Sobic.001G533400, Sobic.004G337900, Sobic.007G046950, Sobic.004G023000, Sobic.010G014900, Sobic.010G200800,
Sobic.006G223800, Sobic.004G327600, Sobic.007G027400, Sobic.002G318200, Sobic.009G011500, Sobic.009G117700, Sobic.004G147600, Sobic.003G098650, Sobic.003G426600, Sobic.002G367850, Sobic.002G154501, Sobic.004G189800, Sobic.004G042700, Sobic.004G007100, Sobic.008G040600, Sobic.009G205200, Sobic.009G153900, Sobic.002G164866, Sobic.004G216600, Sobic.008G111100, Sobic.006G118300, Sobic.003G388150, Sobic.010G268600, Sobic.001G011800, Sobic.007G217800,
Sobic.003G105101, Sobic.005G170500, Sobic.001G436450, Sobic.004G354600, Sobic.003G008000, Sobic.002G250200, Sobic.001G011100, Sobic.010G177100, Sobic.002G232300, Sobic.008G080700, Sobic.003G342000, Sobic.010G230300, Sobic.003G224300, Sobic.008G149200, Sobic.002G385100, Sobic.003G274200, Sobic.001G542400, Sobic.010G074432, Sobic.006G135800, Sobic.005G163600, Sobic.002G418000, Sobic.010G101400, Sobic.002G155200, Sobic.002G411200, Sobic.002G189900,
Sobic.007G202360, Sobic.002G245200, Sobic.010G052500, Sobic.005G133133, Sobic.009G064600, Sobic.003G126100, Sobic.010G032500, Sobic.003G054600, Sobic.010G178100, Sobic.001G402900, Sobic.007G176000, Sobic.001G193700, Sobic.001G032300, Sobic.003G011800, Sobic.002G279200, Sobic.005G060100, Sobic.010G234700, Sobic.005G041100, Sobic.008G058300, Sobic.007G069101, Sobic.010G231700, Sobic.002G275100, Sobic.008G099000, Sobic.008G113800, Sobic.005G026700,
Sobic.004G055500, Sobic.007G078900, Sobic.001G119100, Sobic.005G036400, Sobic.007G037000, Sobic.001G418300, Sobic.010G108900, Sobic.010G228300, Sobic.007G216100, Sobic.004G116900, Sobic.002G311300, Sobic.001G206200, Sobic.004G251701, Sobic.010G232200, Sobic.001G362701, Sobic.008G135000, Sobic.010G118550, Sobic.008G029700, Sobic.010G228200, Sobic.004G182800, Sobic.005G132800, Sobic.009G047800, Sobic.007G123500, Sobic.001G175600, Sobic.004G039400,
Sobic.008G055200, Sobic.001G077100, Sobic.002G378700, Sobic.004G047700, Sobic.010G148600, Sobic.001G358500, Sobic.002G370100, Sobic.003G034350, Sobic.007G024200, Sobic.006G175100, Sobic.002G065000, Sobic.006G202000, Sobic.002G281900, Sobic.006G228100, Sobic.005G202000, Sobic.010G263300, Sobic.002G014600, Sobic.001G286050, Sobic.010G013500, Sobic.007G006800, Sobic.004G078400, Sobic.004G130900, Sobic.004G184400, Sobic.001G515600, Sobic.007G211100,
Sobic.002G108500, Sobic.007G095333, Sobic.003G057366, Sobic.005G068500, Sobic.002G114800, Sobic.002G344500, Sobic.001G207200, Sobic.007G011300, Sobic.010G151801, Sobic.002G105350, Sobic.001G227200, Sobic.003G127500, Sobic.002G012350, Sobic.001G255200, Sobic.004G061600, Sobic.009G205800, Sobic.002G426700, Sobic.005G080400, Sobic.002G152100, Sobic.010G105701, Sobic.002G094600, Sobic.004G334300, Sobic.002G177900, Sobic.004G012800, Sobic.009G007700,
Sobic.006G275800, Sobic.001G455200, Sobic.001G154300, Sobic.007G013500, Sobic.001G435201, Sobic.010G020800, Sobic.010G121300, Sobic.006G279200, Sobic.001G217900, Sobic.010G041900, Sobic.001G522500, Sobic.004G111650, Sobic.003G194100, Sobic.006G206200, Sobic.010G051200, Sobic.002G180000, Sobic.003G382300, Sobic.001G244300, Sobic.002G017000, Sobic.005G085000, Sobic.003G316400, Sobic.002G023300, Sobic.010G088100, Sobic.009G256200, Sobic.003G164600,
Sobic.002G380600, Sobic.002G062300, Sobic.002G139800, Sobic.002G037200, Sobic.002G159100, Sobic.007G192300, Sobic.010G034200, Sobic.001G380100, Sobic.009G236100, Sobic.009G041301, Sobic.008G147200, Sobic.010G001700, Sobic.009G055200, Sobic.002G307200, Sobic.010G260000, Sobic.001G379600, Sobic.005G001400, Sobic.002G154100, Sobic.001G167000, Sobic.004G207700, Sobic.006G155600, Sobic.003G245600, Sobic.010G171400, Sobic.004G144100, Sobic.004G356500,
Sobic.007G087900, Sobic.005G149400, Sobic.003G134800, Sobic.001G536700, Sobic.002G191400, Sobic.001G191700, Sobic.008G114101, Sobic.002G076866, Sobic.008G189800, Sobic.008G132800, Sobic.009G072000, Sobic.004G153300, Sobic.005G049100, Sobic.001G020600, Sobic.008G069100, Sobic.008G093200, Sobic.001G168700, Sobic.005G124700, Sobic.007G163800, Sobic.005G069500, Sobic.003G063500, Sobic.001G223300, Sobic.010G176200, Sobic.005G089000, Sobic.002G097400,
Sobic.007G070500, Sobic.010G193800, Sobic.008G048600, Sobic.004G192400, Sobic.004G104400, Sobic.004G277501, Sobic.002G118500, Sobic.001G265400, Sobic.002G112600, Sobic.001G261484, Sobic.004G025300, Sobic.002G234800, Sobic.002G331400, Sobic.001G042500, Sobic.001G372900, Sobic.010G061800, Sobic.003G219400, Sobic.002G323800, Sobic.006G241350, Sobic.007G079901, Sobic.004G004100, Sobic.006G239200, Sobic.003G258300, Sobic.008G118700, Sobic.006G269800,
Sobic.001G417600, Sobic.005G203750, Sobic.004G309300, Sobic.010G231800, Sobic.003G440200, Sobic.001G146000, Sobic.004G182201, Sobic.001G262000, Sobic.008G115200, Sobic.001G000700, Sobic.003G388800, Sobic.009G086300, Sobic.004G042501, Sobic.005G073200, Sobic.005G069000, Sobic.002G134700, Sobic.007G016100, Sobic.007G032400, Sobic.002G016500, Sobic.004G289400, Sobic.008G088857, Sobic.002G301700, Sobic.003G302532, Sobic.001G100900, Sobic.002G214000,
Sobic.004G315000, Sobic.001G243666, Sobic.010G157900, Sobic.010G059500, Sobic.003G007000, Sobic.001G081800, Sobic.005G073700, Sobic.002G073100, Sobic.008G187700, Sobic.003G245500, Sobic.009G062800, Sobic.001G027800, Sobic.002G428600, Sobic.005G056800, Sobic.001G477650, Sobic.004G327800, Sobic.003G033100, Sobic.003G142100, Sobic.007G097000, Sobic.006G013900, Sobic.007G113800, Sobic.002G073200, Sobic.002G382100, Sobic.002G318100, Sobic.007G152900,
Sobic.002G280700, Sobic.002G307100, Sobic.003G217500, Sobic.005G178950, Sobic.009G134900, Sobic.006G050050, Sobic.007G206900, Sobic.004G146800, Sobic.002G363800, Sobic.007G082000, Sobic.010G255500, Sobic.007G070400, Sobic.004G061701, Sobic.006G128200, Sobic.002G039500, Sobic.004G326100, Sobic.001G258500, Sobic.009G249500, Sobic.010G077100, Sobic.001G186500, Sobic.001G147500, Sobic.010G233600, Sobic.007G077832, Sobic.005G209800, Sobic.009G170100,
Sobic.003G021900, Sobic.002G269032, Sobic.004G073166, Sobic.002G043700, Sobic.006G045700, Sobic.001G078900, Sobic.001G294500, Sobic.010G004001, Sobic.001G113000, Sobic.006G087800, Sobic.004G017900, Sobic.003G031700, Sobic.009G182800, Sobic.001G316700, Sobic.004G130980, Sobic.010G232900, Sobic.001G011600, Sobic.001G346200, Sobic.006G274400, Sobic.003G073200, Sobic.005G079201, Sobic.005G196900, Sobic.009G256000, Sobic.009G117100, Sobic.005G206601,
Sobic.001G370300, Sobic.002G026300, Sobic.002G368400, Sobic.010G165500, Sobic.001G151200, Sobic.001G228900, Sobic.009G020900, Sobic.010G261000, Sobic.003G005332, Sobic.006G017332, Sobic.010G018200, Sobic.006G146300, Sobic.009G220800, Sobic.001G462401, Sobic.006G000700, Sobic.004G056201, Sobic.005G197100, Sobic.003G355800, Sobic.008G075350, Sobic.006G155500, Sobic.005G139075, Sobic.007G077600, Sobic.K001900, Sobic.001G496500, Sobic.004G133000,
Sobic.010G014100, Sobic.004G256300, Sobic.006G261550, Sobic.008G101000, Sobic.005G050032, Sobic.003G258400, Sobic.002G025300, Sobic.006G281200, Sobic.002G113300, Sobic.002G053200, Sobic.001G109100, Sobic.006G186700, Sobic.002G391800, Sobic.008G092000, Sobic.009G212200, Sobic.004G250600, Sobic.007G105900, Sobic.001G309100, Sobic.002G329900, Sobic.004G036300, Sobic.004G353200, Sobic.005G166100, Sobic.003G338500, Sobic.010G027000, Sobic.006G010900,
Sobic.001G518900, Sobic.010G010300, Sobic.004G000500, Sobic.005G183500, Sobic.009G168400, Sobic.002G061100, Sobic.003G009200, Sobic.007G217500, Sobic.004G117900, Sobic.003G051800, Sobic.002G213100, Sobic.001G021300, Sobic.001G010400, Sobic.003G195600, Sobic.009G202900, Sobic.004G088700, Sobic.001G004800, Sobic.001G044700, Sobic.004G093300, Sobic.001G362400, Sobic.003G030100, Sobic.010G236100, Sobic.006G247100, Sobic.010G080550, Sobic.001G453100,
Sobic.007G049100, Sobic.001G366700, Sobic.001G517200, Sobic.009G079400, Sobic.006G216600, Sobic.005G043700, Sobic.010G202800, Sobic.005G124200, Sobic.005G100000, Sobic.003G354300, Sobic.001G531900, Sobic.010G045300, Sobic.002G034700, Sobic.008G168866, Sobic.003G228600, Sobic.004G014200, Sobic.007G039400, Sobic.008G111700, Sobic.002G317600, Sobic.005G199700, Sobic.003G091200, Sobic.002G239900, Sobic.002G166700, Sobic.002G256700, Sobic.004G278800,
Sobic.010G053700, Sobic.003G311100, Sobic.002G366900, Sobic.002G369400, Sobic.006G146600, Sobic.001G441800, Sobic.009G122600, Sobic.009G025300, Sobic.004G345100, Sobic.010G145650, Sobic.004G193100, Sobic.003G398500, Sobic.001G538425, Sobic.003G056300, Sobic.002G016600, Sobic.010G042200, Sobic.006G224600, Sobic.001G372600, Sobic.007G086900, Sobic.008G047400, Sobic.002G420600, Sobic.003G389700, Sobic.003G423000, Sobic.004G280100, Sobic.001G457100,
Sobic.009G255200, Sobic.005G158901, Sobic.003G093900, Sobic.006G275700, Sobic.006G273000, Sobic.007G022900, Sobic.003G390300, Sobic.007G161100, Sobic.010G265100, Sobic.003G245101, Sobic.006G265700, Sobic.008G099900, Sobic.006G032200, Sobic.006G015750, Sobic.010G064200, Sobic.004G278900, Sobic.007G082300, Sobic.001G126900, Sobic.003G382000, Sobic.002G039700, Sobic.010G051400, Sobic.003G285600, Sobic.004G051500, Sobic.006G146500, Sobic.010G215500,
Sobic.003G322466, Sobic.010G185100, Sobic.001G122500, Sobic.005G156600, Sobic.002G352800, Sobic.004G108001, Sobic.009G036200, Sobic.001G318432, Sobic.003G252000, Sobic.010G267000, Sobic.009G044100, Sobic.003G314566, Sobic.007G181100, Sobic.002G346900, Sobic.002G343600, Sobic.008G088450, Sobic.005G157100, Sobic.010G262900, Sobic.003G213800, Sobic.006G210600, Sobic.002G233700, Sobic.001G157300, Sobic.001G408200, Sobic.007G201700, Sobic.005G009600,
Sobic.005G077001, Sobic.006G048400, Sobic.001G004200, Sobic.003G323201, Sobic.004G174800, Sobic.010G278900, Sobic.004G188900, Sobic.002G236600, Sobic.001G186850, Sobic.008G035633, Sobic.010G023000, Sobic.003G159200, Sobic.002G095700, Sobic.007G142801, Sobic.007G176600, Sobic.008G055100, Sobic.008G010000, Sobic.002G413200, Sobic.008G163500, Sobic.004G015550, Sobic.010G052200, Sobic.001G472200, Sobic.001G158100, Sobic.007G186400, Sobic.002G196100,
Sobic.005G207800, Sobic.003G206250, Sobic.004G324800, Sobic.007G137800, Sobic.K004500, Sobic.002G314900, Sobic.002G367800, Sobic.008G026100, Sobic.002G367900, Sobic.001G238900, Sobic.010G090000, Sobic.010G087900, Sobic.002G400400, Sobic.010G244400, Sobic.006G190200, Sobic.006G071096, Sobic.004G217600, Sobic.003G011100, Sobic.005G138600, Sobic.007G009000, Sobic.002G332750, Sobic.003G433600, Sobic.010G157500, Sobic.010G046200, Sobic.002G406801,
Sobic.010G108800, Sobic.006G082600, Sobic.007G029400, Sobic.003G257501, Sobic.004G097900, Sobic.002G128750, Sobic.005G100200, Sobic.006G110101, Sobic.007G220500, Sobic.007G157900, Sobic.009G194100, Sobic.009G150600, Sobic.001G510200, Sobic.002G024300, Sobic.008G170900, Sobic.002G280400, Sobic.001G246800, Sobic.002G274900, Sobic.004G349600, Sobic.003G133201, Sobic.006G206800, Sobic.010G247400, Sobic.010G244100, Sobic.005G066700, Sobic.006G045000,
Sobic.009G249301, Sobic.005G225200, Sobic.001G086500, Sobic.009G228800, Sobic.007G139600, Sobic.003G280800, Sobic.010G256300, Sobic.005G200200, Sobic.010G172000, Sobic.004G161501, Sobic.001G371400, Sobic.003G086900, Sobic.006G242300, Sobic.010G196300, Sobic.001G330100, Sobic.003G079775, Sobic.001G267266, Sobic.004G247900, Sobic.004G103800, Sobic.005G003800, Sobic.010G034500, Sobic.006G228400, Sobic.010G040700, Sobic.004G356200, Sobic.008G120132
